MapMan bin: Vesicle trafficking > post-Golgi trafficking > clathrin coated vesicle (CCV) machinery > clathrin triskelion structure
Species: Selaginella moellendorffii
Database: MapMan bin assignment (PLAZA 5.0)
Identifier: 22.3.1.1
Parent bin: Vesicle trafficking > post-Golgi trafficking > clathrin coated vesicle (CCV) machinery
Child terms with annotated genes: Vesicle trafficking > post-Golgi trafficking > clathrin coated vesicle (CCV) machinery > clathrin triskelion structure > heavy chain (2); Vesicle trafficking > post-Golgi trafficking > clathrin coated vesicle (CCV) machinery > clathrin triskelion structure > light chain (2)

Vesicle trafficking > post-Golgi trafficking > clathrin coated vesicle (CCV) machinery > clathrin triskelion structure > heavy chain (2):
- SMO340G0221
- SMO143G0220

Vesicle trafficking > post-Golgi trafficking > clathrin coated vesicle (CCV) machinery > clathrin triskelion structure > light chain (2):
SMO169G0317, SMO114G0125
